Chorismate biosynthesis in Verticillium nonalfalfae

Class: Metabolic intermediate biosynthesis. Proteins placed by automatic annotation (unreviewed entries).

Sub-pathway: chorismate from D-erythrose 4-phosphate and phosphoenolpyruvate
Step 1 of 7: 3-deoxy-7-phosphoheptulonate synthase (EC 2.5.1.54). Genes: ARO8 (D7B24_008918, A0A3M9Y4D5)
  D-erythrose 4-phosphate + phosphoenolpyruvate + H2O = 7-phospho-2-dehydro-3-deoxy-D-arabino-heptonate + phosphate [RHEA:14717]
Step 6 of 7: 3-phosphoshikimate 1-carboxyvinyltransferase (EC 2.5.1.19); 3-dehydroquinate synthase (EC 4.2.3.4); 3-dehydroquinate dehydratase (EC 4.2.1.10); shikimate dehydrogenase (NADP(+)) (EC 1.1.1.25); shikimate kinase (EC 2.7.1.71). Genes: ARO1 (D7B24_004755, A0A3M9XWI4)
  3-phosphoshikimate + phosphoenolpyruvate = 5-O-(1-carboxyvinyl)-3-phosphoshikimate + phosphate [RHEA:21256]
  7-phospho-2-dehydro-3-deoxy-D-arabino-heptonate = 3-dehydroquinate + phosphate [RHEA:21968]
  3-dehydroquinate = 3-dehydroshikimate + H2O [RHEA:21096]
  shikimate + NADP(+) = 3-dehydroshikimate + NADPH + H(+) [RHEA:17737]
  shikimate + ATP = 3-phosphoshikimate + ADP + H(+) [RHEA:13121]
Step 7 of 7: chorismate synthase (EC 4.2.3.5). Genes: ARO2 (D7B24_002081, A0A3M9XYD6)
  5-O-(1-carboxyvinyl)-3-phosphoshikimate = chorismate + phosphate [RHEA:21020]
